Pum3
Organism: Mus musculus (translated from human by orthology)
Evidence: text mining, prediction, high-throughput screens or automatic expansion of pathway diagrams; not curated as such by hand
Identifier: Q8BKS9
Protein name: Pumilio homolog 3

Text-mined or predicted regulation:
Transcription factors without a cited paper, each regulates transcription of Pum3: Cebpa, Ctcf, Egr1, Esr1, Ets1, Fos, Foxa1, Foxp1, Hnf4a, Mitf, Prdm14, Spi1, Stat1 [PAZAR, DoRothEA confidence D]; Glyr1 [ReMap, DoRothEA confidence D]; Jun, Jund, Myc [ENCODE-proximal]; Myb [RegNetwork, TRED, DoRothEA confidence D]